Transport in synthetic bacterium JCVI-Syn3A
Subsystem of sm15_JCVI-syn3A (BeeAnka/EFMlrs), a genome-scale metabolic model of synthetic bacterium JCVI-Syn3A. It holds 49 reactions and 41 genes.
The model file names no subsystems; reactions are grouped by the subsystem or pathway that their identifiers have in BiGG, VMH, KEGG or MetaCyc, so a group may be only a fragment of its pathway.

1. ATPase
   ATP [cytosol] + H2O [cytosol] + 3 H+ [cytosol] -> ADP [cytosol] + 4 H+ [extracellular space] + Phosphate [cytosol]
   Genes: MMSYN1_0789 and MMSYN1_0790 and MMSYN1_0791 and MMSYN1_0792 and MMSYN1_0793 and MMSYN1_0794 and MMSYN1_0795 and MMSYN1_0796

2. D-glucose transport via PEP:Pyr PTS (GLCpts)
   D-Glucose [extracellular space] + Phosphoenolpyruvate [cytosol] -> D-Glucose 6-phosphate [cytosol] + Pyruvate [cytosol]
   Genes: MMSYN1_0233 and MMSYN1_0694 and MMSYN1_0234 and MMSYN1_0779

3. ACt
   Acetate [cytosol] + H+ [cytosol] -> Acetate [extracellular space] + H+ [extracellular space]

4. FAt
   fatty acid [extracellular space] -> fatty acid [cytosol]

5. CHOLt
   cholesterol [extracellular space] -> cholesterol [cytosol]

6. TAGt
   triacylglycerol [extracellular space] -> triacylglycerol [cytosol]

7. RIBFLVabc
   ATP [cytosol] + H2O [cytosol] + riboflavin [extracellular space] -> ADP [cytosol] + H+ [cytosol] + Phosphate [cytosol] + Riboflavin [cytosol]
   Genes: MMSYN1_0641 and MMSYN1_0642 and MMSYN1_0643 and MMSYN1_0877

8. P5Pabc
   ATP [cytosol] + H2O [cytosol] + pyridoxal phosphate [extracellular space] -> ADP [cytosol] + H+ [cytosol] + Phosphate [cytosol] + pyridoxal phosphate [cytosol]
   Genes: MMSYN1_0641 and MMSYN1_0642 and MMSYN1_0643 and MMSYN1_0345

9. 5FTHFabc
   5-formyltetrahydrofolate [extracellular space] + ATP [cytosol] + H2O [cytosol] -> 5-Formyltetrahydrofolate [cytosol] + ADP [cytosol] + H+ [cytosol] + Phosphate [cytosol]
   Genes: MMSYN1_0641 and MMSYN1_0642 and MMSYN1_0643 and MMSYN1_0822

10. COAabc
   ATP [cytosol] + CoA [extracellular space] + H2O [cytosol] -> ADP [cytosol] + CoA [cytosol] + H+ [cytosol] + Phosphate [cytosol]
   Genes: MMSYN1_0641 and MMSYN1_0642 and MMSYN1_0643 and MMSYN1_0836

11. THMPPabc
   ATP [cytosol] + H2O [cytosol] + thiamin diphosphate [extracellular space] -> ADP [cytosol] + H+ [cytosol] + Phosphate [cytosol] + thiamin diphosphate [cytosol]
   Genes: MMSYN1_0706 and MMSYN1_0707 and MMSYN1_0708

12. SPRMabc
   ATP [cytosol] + H2O [cytosol] + spermine [extracellular space] -> ADP [cytosol] + H+ [cytosol] + Phosphate [cytosol] + spermine [cytosol]
   Genes: MMSYN1_0195 and MMSYN1_0196 and MMSYN1_0197

13. DCYTabc
   ATP [cytosol] + Deoxycytidine [extracellular space] + H2O [cytosol] -> ADP [cytosol] + Deoxycytidine [cytosol] + H+ [cytosol] + Phosphate [cytosol]
   Genes: MMSYN1_0008 and MMSYN1_0009 and MMSYN1_0010 and MMSYN1_0011

14. DURIabc
   ATP [cytosol] + Deoxyuridine [extracellular space] + H2O [cytosol] -> ADP [cytosol] + Deoxyuridine [cytosol] + H+ [cytosol] + Phosphate [cytosol]
   Genes: MMSYN1_0008 and MMSYN1_0009 and MMSYN1_0010 and MMSYN1_0011

15. THMDabc
   ATP [cytosol] + H2O [cytosol] + Thymidine [extracellular space] -> ADP [cytosol] + H+ [cytosol] + Phosphate [cytosol] + Thymidine [cytosol]
   Genes: MMSYN1_0008 and MMSYN1_0009 and MMSYN1_0010 and MMSYN1_0011

16. ADNabc
   Adenosine [extracellular space] + ATP [cytosol] + H2O [cytosol] -> Adenosine [cytosol] + ADP [cytosol] + H+ [cytosol] + Phosphate [cytosol]
   Genes: MMSYN1_0008 and MMSYN1_0009 and MMSYN1_0010 and MMSYN1_0011

17. DADNabc
   ATP [cytosol] + Deoxyadenosine [extracellular space] + H2O [cytosol] -> ADP [cytosol] + Deoxyadenosine [cytosol] + H+ [cytosol] + Phosphate [cytosol]
   Genes: MMSYN1_0008 and MMSYN1_0009 and MMSYN1_0010 and MMSYN1_0011

18. GSNabc
   ATP [cytosol] + Guanosine [extracellular space] + H2O [cytosol] -> ADP [cytosol] + Guanosine [cytosol] + H+ [cytosol] + Phosphate [cytosol]
   Genes: MMSYN1_0008 and MMSYN1_0009 and MMSYN1_0010 and MMSYN1_0011

19. DGSNabc
   ATP [cytosol] + Deoxyguanosine [extracellular space] + H2O [cytosol] -> ADP [cytosol] + Deoxyguanosine [cytosol] + H+ [cytosol] + Phosphate [cytosol]
   Genes: MMSYN1_0008 and MMSYN1_0009 and MMSYN1_0010 and MMSYN1_0011

20. Uracil transport in via proton symport (URAt2)
   H+ [extracellular space] + Uracil [extracellular space] -> H+ [cytosol] + Uracil [cytosol]

21. Magnesium transport via ABC system (MG2abc), EC 3.6.3.2
   ATP [cytosol] + H2O [cytosol] + Magnesium [extracellular space] -> ADP [cytosol] + H+ [cytosol] + Magnesium [cytosol] + Phosphate [cytosol]
   Genes: MMSYN1_0787

22. CLt
   Chloride [extracellular space] -> Chloride [cytosol]

23. Phosphate transport via ABC system (PIabc), EC 3.6.3.27
   ATP [cytosol] + H2O [cytosol] + Phosphate [extracellular space] -> ADP [cytosol] + H+ [cytosol] + 2 Phosphate [cytosol]
   Genes: MMSYN1_0425 and MMSYN1_0426 and MMSYN1_0427

24. ASN4abc
   Tetra-L-asparagine [extracellular space] + ATP [cytosol] + H2O [cytosol] -> ADP [cytosol] + Tetra-L-asparagine [cytosol] + H+ [cytosol] + Phosphate [cytosol]
   Genes: MMSYN1_0165 and MMSYN1_0166 and MMSYN1_0167 and MMSYN1_0168 and MMSYN1_0169

25. LEU4abc
   ATP [cytosol] + H2O [cytosol] + Tetra-L-leucine [extracellular space] -> ADP [cytosol] + H+ [cytosol] + Tetra-L-leucine [cytosol] + Phosphate [cytosol]
   Genes: MMSYN1_0165 and MMSYN1_0166 and MMSYN1_0167 and MMSYN1_0168 and MMSYN1_0169

26. GLN4abc
   ATP [cytosol] + Tetra-L-glutamine [extracellular space] + H2O [cytosol] -> ADP [cytosol] + Tetra-L-glutamine [cytosol] + H+ [cytosol] + Phosphate [cytosol]
   Genes: MMSYN1_0165 and MMSYN1_0166 and MMSYN1_0167 and MMSYN1_0168 and MMSYN1_0169

27. HIS4abc
   ATP [cytosol] + H2O [cytosol] + Tetra-L-histidine [extracellular space] -> ADP [cytosol] + H+ [cytosol] + Tetra-L-histidine [cytosol] + Phosphate [cytosol]
   Genes: MMSYN1_0165 and MMSYN1_0166 and MMSYN1_0167 and MMSYN1_0168 and MMSYN1_0169

28. LYS4abc
   ATP [cytosol] + H2O [cytosol] + Tetra-L-lysine [extracellular space] -> ADP [cytosol] + H+ [cytosol] + Tetra-L-lysine [cytosol] + Phosphate [cytosol]
   Genes: MMSYN1_0165 and MMSYN1_0166 and MMSYN1_0167 and MMSYN1_0168 and MMSYN1_0169

29. PRO4abc
   ATP [cytosol] + H2O [cytosol] + Tetra-L-proline [extracellular space] -> ADP [cytosol] + H+ [cytosol] + Phosphate [cytosol] + Tetra-L-proline [cytosol]
   Genes: MMSYN1_0165 and MMSYN1_0166 and MMSYN1_0167 and MMSYN1_0168 and MMSYN1_0169

30. PHE4abc
   ATP [cytosol] + H2O [cytosol] + Tetra-L-phenylalanine [extracellular space] -> ADP [cytosol] + H+ [cytosol] + Tetra-L-phenylalanine [cytosol] + Phosphate [cytosol]
   Genes: MMSYN1_0165 and MMSYN1_0166 and MMSYN1_0167 and MMSYN1_0168 and MMSYN1_0169

31. THR4abc
   ATP [cytosol] + H2O [cytosol] + Tetra-L-threonine [extracellular space] -> ADP [cytosol] + H+ [cytosol] + Phosphate [cytosol] + Tetra-L-threonine [cytosol]
   Genes: MMSYN1_0165 and MMSYN1_0166 and MMSYN1_0167 and MMSYN1_0168 and MMSYN1_0169

32. TRP4abc
   ATP [cytosol] + H2O [cytosol] + Tetra-L-tryptophan [extracellular space] -> ADP [cytosol] + H+ [cytosol] + Phosphate [cytosol] + Tetra-L-tryptophan [cytosol]
   Genes: MMSYN1_0165 and MMSYN1_0166 and MMSYN1_0167 and MMSYN1_0168 and MMSYN1_0169

33. TYR4abc
   ATP [cytosol] + H2O [cytosol] + Tetra-L-tyrosine [extracellular space] -> ADP [cytosol] + H+ [cytosol] + Phosphate [cytosol] + Tetra-L-tyrosine [cytosol]
   Genes: MMSYN1_0165 and MMSYN1_0166 and MMSYN1_0167 and MMSYN1_0168 and MMSYN1_0169

34. VAL4abc
   ATP [cytosol] + H2O [cytosol] + Tetra-L-valine [extracellular space] -> ADP [cytosol] + H+ [cytosol] + Phosphate [cytosol] + Tetra-L-valine [cytosol]
   Genes: MMSYN1_0165 and MMSYN1_0166 and MMSYN1_0167 and MMSYN1_0168 and MMSYN1_0169

35. SER4abc
   ATP [cytosol] + H2O [cytosol] + Tetra-L-serine [extracellular space] -> ADP [cytosol] + H+ [cytosol] + Phosphate [cytosol] + Tetra-L-serine [cytosol]
   Genes: MMSYN1_0165 and MMSYN1_0166 and MMSYN1_0167 and MMSYN1_0168 and MMSYN1_0169

36. MET4abc
   ATP [cytosol] + H2O [cytosol] + Tetra-L-methionine [extracellular space] -> ADP [cytosol] + H+ [cytosol] + Tetra-L-methionine [cytosol] + Phosphate [cytosol]
   Genes: MMSYN1_0165 and MMSYN1_0166 and MMSYN1_0167 and MMSYN1_0168 and MMSYN1_0169

37. ASPt2pr
   L-Aspartate [extracellular space] + 2 H+ [extracellular space] -> L-Aspartate [cytosol] + 2 H+ [cytosol]
   Genes: MMSYN1_0886

38. GLUt2pr
   L-Glutamate [extracellular space] + 2 H+ [extracellular space] -> L-Glutamate [cytosol] + 2 H+ [cytosol]
   Genes: MMSYN1_0886

39. ISOt2r
   H+ [extracellular space] + L-Isoleucine [extracellular space] -> H+ [cytosol] + L-Isoleucine [cytosol]
   Genes: MMSYN1_0876 or MMSYN1_0878

40. L asparagine reversible transport via proton symport (ASNt2r)
   L-Asparagine [extracellular space] + H+ [extracellular space] -> L-Asparagine [cytosol] + H+ [cytosol]
   Genes: MMSYN1_0876 or MMSYN1_0878

41. L leucine reversible transport via proton symport (LEUt2r)
   H+ [extracellular space] + L-Leucine [extracellular space] -> H+ [cytosol] + L-Leucine [cytosol]
   Genes: MMSYN1_0876 or MMSYN1_0878

42. L histidine reversible transport via proton symport (HISt2r)
   H+ [extracellular space] + L-Histidine [extracellular space] -> H+ [cytosol] + L-Histidine [cytosol]
   Genes: MMSYN1_0876 or MMSYN1_0878

43. L phenylalanine reversible transport via proton symport (PHEt2r)
   H+ [extracellular space] + L-Phenylalanine [extracellular space] -> H+ [cytosol] + L-Phenylalanine [cytosol]
   Genes: MMSYN1_0876 or MMSYN1_0878

44. L threonine reversible transport via proton symport (THRt2r)
   H+ [extracellular space] + L-Threonine [extracellular space] -> H+ [cytosol] + L-Threonine [cytosol]
   Genes: MMSYN1_0876 or MMSYN1_0878

45. L tryptophan reversible transport via proton symport (TRPt2r)
   H+ [extracellular space] + L-Tryptophan [extracellular space] -> H+ [cytosol] + L-Tryptophan [cytosol]
   Genes: MMSYN1_0876 or MMSYN1_0878

46. L tyrosine reversible transport via proton symport (TYRt2r)
   H+ [extracellular space] + L-Tyrosine [extracellular space] -> H+ [cytosol] + L-Tyrosine [cytosol]
   Genes: MMSYN1_0876 or MMSYN1_0878

47. L valine reversible transport via proton symport (VALt2r)
   H+ [extracellular space] + L-Valine [extracellular space] -> H+ [cytosol] + L-Valine [cytosol]
   Genes: MMSYN1_0876 or MMSYN1_0878

48. L serine reversible transport via proton symport (SERt2r)
   H+ [extracellular space] + L-Serine [extracellular space] -> H+ [cytosol] + L-Serine [cytosol]
   Genes: MMSYN1_0876 or MMSYN1_0878

49. NH3t
   NH3 [extracellular space] <-> NH3 [cytosol]